A KEGG organism pathway
Organism: Corynebacterium glucuronolyticum (Prokaryotes > Bacteria > Actinomycetota > Corynebacterium)
Derived from the reference map by orthology, which does not show that the pathway is active here.

Reactions:
L-Glutamate => gamma-L-Glutamyl-L-cysteine. ATP + L-Glutamate + L-Cysteine <=> ADP + Orthophosphate + gamma-L-Glutamyl-L-cysteine (R00894, EC 6.3.2.2). Catalysed by glutamate---cysteine ligase / carboxylate-amine ligase: I6J20_11695.
5-Oxoproline => L-Glutamate. ATP + 5-Oxoproline + 2 H2O <=> ADP + Orthophosphate + L-Glutamate (R00251, EC 3.5.2.9). Catalysed by 5-oxoprolinase (ATP-hydrolysing) subunit A: I6J20_05550.
Cys-Gly => Glycine + L-Cysteine. Cys-Gly + H2O <=> L-Cysteine + Glycine (R00899, EC 3.4.11.1, 3.4.11.2). Catalysed by leucyl aminopeptidase: I6J20_01570; aminopeptidase N: pepN (I6J20_03470).
RX + Glutathione => R-S-Glutathione. RX + Glutathione <=> Halide + R-S-Glutathione (R03522, EC 2.5.1.18). Catalysed by glutathione S-transferase: I6J20_02370.
R-S-Cysteinylglycine => S-Substituted L-cysteine + Glycine. R-S-Cysteinylglycine + H2O <=> S-Substituted L-cysteine + Glycine (R04951, EC 3.4.11.1, 3.4.11.2). Catalysed by leucyl aminopeptidase: I6J20_01570; aminopeptidase N: pepN.
NADP+ => NADPH. Isocitrate + NADP+ <=> 2-Oxoglutarate + CO2 + NADPH + H+ (R00267, EC 1.1.1.42). Catalysed by isocitrate dehydrogenase: I6J20_06890.
NADP+ => NADPH. 6-Phospho-D-gluconate + NADP+ <=> D-Ribulose 5-phosphate + CO2 + NADPH + H+ (R01528, EC 1.1.1.44). Catalysed by 6-phosphogluconate dehydrogenase: gndA (I6J20_03895).
NADP+ => NADPH. beta-D-Glucose 6-phosphate + NADP+ <=> D-Glucono-1,5-lactone 6-phosphate + NADPH + H+ (R02736, EC 1.1.1.363, 1.1.1.49). Catalysed by glucose-6-phosphate 1-dehydrogenase: I6J20_03350.

Name of this pathway: Glutathione metabolism - Corynebacterium glucuronolyticum
KEGG pathway cglu00480
Class: Metabolism > Metabolism of other amino acids
